Chromatin organisation > nucleosome remodeling > SWI/SNF chromatin remodeling complexes > BAF-type modules > component BCL7B
Solanum lycopersicum, MapMan bin assignment (MapMan store resource 539)

Identifier: 12.4.1.2.3
Parent bin: Chromatin organisation > nucleosome remodeling > SWI/SNF chromatin remodeling complexes > BAF-type modules

Genes assigned to this bin (3):
- LOC101246405 (uncharacterized LOC101246405)
- LOC101252348 (uncharacterized LOC101252348)
- LOC101262609 (uncharacterized LOC101262609)
